# Pyruvate metabolism - Candidatus Nanogingivalaceae bacterium JCVI_28_bin.11
KEGG pathway nbj00620
Organism: Candidatus Nanogingivalaceae bacterium JCVI_28_bin.11 (Prokaryotes > Bacteria > Bacteria incertae sedis > unclassified Nanogingivalaceae)
The steps and any description are KEGG's general ones. This genome's genes are matched to them by orthology.
Only part of this genome's gene assignments is listed here.
Class: Metabolism > Carbohydrate metabolism

[Reactions]
- Phosphoenolpyruvate => Pyruvate. ATP + Pyruvate <=> ADP + Phosphoenolpyruvate (R00200, EC 2.7.1.40). Catalysed by pyruvate kinase: pyk (HXK95_002895).
- Phosphoenolpyruvate => Pyruvate. Nucleoside triphosphate + Pyruvate <=> NDP + Phosphoenolpyruvate (R02320, EC 2.7.1.40). Catalysed by pyruvate kinase: pyk.
